D-tagatose 6-phosphate degradation in Paenalicyclobacillus macrosporangiidus

Class: Carbohydrate metabolism. Proteins placed by automatic annotation (unreviewed entries).

Sub-pathway: D-glyceraldehyde 3-phosphate and glycerone phosphate from D-tagatose 6-phosphate
Step 1 of 2: tagatose-6-phosphate kinase (EC 2.7.1.144). Genes: SAMN05421543_102245 (A0A1I7GJT5)
  D-tagatofuranose 6-phosphate + ATP = D-tagatofuranose 1,6-bisphosphate + ADP + H(+) [RHEA:12420]
